EMBL GEMs Paeniglutamicibacter gangotriensis Lz1y: Amino Acid Metabolism
Organism: Paeniglutamicibacter gangotriensis Lz1y
4 reactions and 7 genes.
The model file names no subsystems; reactions are grouped by the subsystem or pathway that their identifiers have in BiGG, VMH, KEGG or MetaCyc, so a group may be only a fragment of its pathway.

1. L-alanine dehydrogenase (ALAD_L), EC 1.4.1.1
   L-Alanine + H2O + Nicotinamide adenine dinucleotide → H+ + Nicotinamide adenine dinucleotide - reduced + Ammonium + Pyruvate  (cytosol)
   Genes: WP_007271250.1 or WP_007272849.1

2. Pyridoxal-5-phosphate synthase (PLPS)
   Glyceraldehyde 3-phosphate + L-Glutamine + Alpha-D-Ribose 5-phosphate → L-Glutamate + H+ + 3 H2O + Phosphate + Pyridoxal 5'-phosphate  (cytosol)
   Genes: WP_007272204.1 and WP_043475224.1

3. Ornithine transacetylase (ORNTAC), EC 2.3.1.35
   N2-Acetyl-L-ornithine + L-Glutamate ⇌ N-Acetyl-L-glutamate + Ornithine  (cytosol)
   Genes: WP_007270649.1 or WP_007272475.1

4. PUTA3, EC 1.2.1.88
   L-Glutamate 5-semialdehyde + H2O + Nicotinamide adenine dinucleotide → L-Glutamate + 2 H+ + Nicotinamide adenine dinucleotide - reduced  (cytosol)
   Genes: WP_007271229.1

Genes: WP_007271250.1, WP_007272849.1, WP_007270649.1, WP_007272475.1, WP_007272204.1, WP_043475224.1, WP_007271229.1